Peptidoglycan biosynthesis - Finegoldia magna
KEGG pathway fma00550
Organism: Finegoldia magna (Prokaryotes > Bacteria > other Bacillota > Finegoldia)
Derived from the reference map by orthology, which does not show that the pathway is active here.
Class: Metabolism > Glycan biosynthesis and metabolism

Peptidoglycan is a macromolecule made of long aminosugar strands cross-linked by short peptides. It forms the cell wall in bacteria surrounding the cytoplasmic membrane. The glycan strands are typically comprised of repeating N-acetylglucosamine (GlcNAc) and N-acetylmuramic acid (MurNAc) disaccharides. Each MurNAc is linked to a peptide of three to five amino acid residues. Disaccharide subunits are first assembled on the cytoplasmic side of the bacterial membrane on a polyisoprenoid anchor (lipid I and II). Polymerization of disaccharide subunits by transglycosylases and cross-linking of glycan strands by transpeptidases occur on the other side of the membrane. Bacterial cell wall biosynthesis inhibitors form a major class of antibiotics.

Reactions
UDP-N-acetyl-alpha-D-glucosamine => UDP-N-acetyl-3-(1-carboxyvinyl)-D-glucosamine. Phosphoenolpyruvate + UDP-N-acetyl-alpha-D-glucosamine <=> UDP-N-acetyl-3-(1-carboxyvinyl)-D-glucosamine + Orthophosphate (R00660, EC 2.5.1.7). Catalysed by UDP-N-acetylglucosamine 1-carboxyvinyltransferase: FMG_1500.
UDP-N-acetyl-3-(1-carboxyvinyl)-D-glucosamine => UDP-N-acetylmuramate. UDP-N-acetylmuramate + NAD+ <=> UDP-N-acetyl-3-(1-carboxyvinyl)-D-glucosamine + NADH + H+ (R03191, EC 1.3.1.98). Catalysed by UDP-N-acetylmuramate dehydrogenase: FMG_1086.
UDP-N-acetylmuramate => UDP-N-acetylmuramoyl-L-alanine. ATP + UDP-N-acetylmuramate + L-Alanine <=> ADP + Orthophosphate + UDP-N-acetylmuramoyl-L-alanine (R03193, EC 6.3.2.8). Catalysed by UDP-N-acetylmuramate--alanine ligase: FMG_0421.
UDP-N-acetylmuramoyl-L-alanine => UDP-N-acetylmuramoyl-L-alanyl-D-glutamate. ATP + UDP-N-acetylmuramoyl-L-alanine + D-Glutamate <=> ADP + Orthophosphate + UDP-N-acetylmuramoyl-L-alanyl-D-glutamate (R02783, EC 6.3.2.9). Catalysed by UDP-N-acetylmuramoylalanine--D-glutamate ligase: FMG_0615.
UDP-N-acetylmuramoyl-L-alanyl-gamma-D-glutamyl-L-lysine + D-Alanyl-D-alanine => UDPMurNAc(oyl-L-Ala-D-gamma-Glu-L-Lys-D-Ala-D-Ala). ATP + UDP-N-acetylmuramoyl-L-alanyl-gamma-D-glutamyl-L-lysine + D-Alanyl-D-alanine <=> ADP + Orthophosphate + UDPMurNAc(oyl-L-Ala-D-gamma-Glu-L-Lys-D-Ala-D-Ala) (R04573, EC 6.3.2.10). Catalysed by UDP-N-acetylmuramoyl-tripeptide--D-alanyl-D-alanine ligase: FMG_0262.
UDPMurNAc(oyl-L-Ala-D-gamma-Glu-L-Lys-D-Ala-D-Ala) + di-trans,poly-cis-Undecaprenyl phosphate => MurAc(oyl-L-Ala-D-gamma-Glu-L-Lys-D-Ala-D-Ala)-diphospho-undecaprenol. UDPMurNAc(oyl-L-Ala-D-gamma-Glu-L-Lys-D-Ala-D-Ala) + di-trans,poly-cis-Undecaprenyl phosphate <=> UMP + MurAc(oyl-L-Ala-D-gamma-Glu-L-Lys-D-Ala-D-Ala)-diphospho-undecaprenol (R05629, EC 2.7.8.13). Catalysed by phospho-N-acetylmuramoyl-pentapeptide-transferase: FMG_0614.
MurAc(oyl-L-Ala-D-gamma-Glu-L-Lys-D-Ala-D-Ala)-diphospho-undecaprenol => Undecaprenyl-diphospho-N-acetylmuramoyl-(N-acetylglucosamine)-L-alanyl-gamma-D-glutamyl-L-lysyl-D-alanyl-D-alanine. MurAc(oyl-L-Ala-D-gamma-Glu-L-Lys-D-Ala-D-Ala)-diphospho-undecaprenol + UDP-N-acetyl-alpha-D-glucosamine <=> Undecaprenyl-diphospho-N-acetylmuramoyl-(N-acetylglucosamine)-L-alanyl-gamma-D-glutamyl-L-lysyl-D-alanyl-D-alanine + UDP (R05662, EC 2.4.1.227). Catalysed by UDP-N-acetylglucosamine--N-acetylmuramyl-(pentapeptide) pyrophosphoryl-undecaprenol N-acetylglucosamine transferase: FMG_0617.
Undecaprenyl-diphospho-N-acetylmuramoyl-(N-acetylglucosamine)-L-alanyl-D-isoglutaminyl-L-lysyl-D-alanyl-D-alanine => Undecaprenyl-diphospho-N-acetylmuramoyl-(N-acetylglucosamine)-L-alanyl-D-isoglutaminyl-L-lysyl-(glycyl)-D-alanyl-D-alanine. Glycyl-tRNA(Gly) + Undecaprenyl-diphospho-N-acetylmuramoyl-(N-acetylglucosamine)-L-alanyl-D-isoglutaminyl-L-lysyl-D-alanyl-D-alanine <=> tRNA(Gly) + Undecaprenyl-diphospho-N-acetylmuramoyl-(N-acetylglucosamine)-L-alanyl-D-isoglutaminyl-L-lysyl-(glycyl)-D-alanyl-D-alanine (R08776, EC 2.3.2.16). Catalysed by peptidoglycan pentaglycine glycine transferase (the first glycine): FMG_0801.
UDP-N-acetylmuramoyl-L-alanyl-D-glutamate => UDP-N-acetylmuramoyl-L-alanyl-gamma-D-glutamyl-meso-2,6-diaminopimelate. ATP + UDP-N-acetylmuramoyl-L-alanyl-D-glutamate + meso-2,6-Diaminoheptanedioate <=> ADP + Orthophosphate + UDP-N-acetylmuramoyl-L-alanyl-gamma-D-glutamyl-meso-2,6-diaminopimelate (R02788, EC 6.3.2.13). Catalysed by UDP-N-acetylmuramoyl-L-alanyl-D-glutamate--2,6-diaminopimelate ligase: FMG_1544.
UDP-N-acetylmuramoyl-L-alanyl-gamma-D-glutamyl-meso-2,6-diaminopimelate + D-Alanyl-D-alanine => UDP-N-acetylmuramoyl-L-alanyl-D-glutamyl-6-carboxy-L-lysyl-D-alanyl-D-alanine. ATP + UDP-N-acetylmuramoyl-L-alanyl-gamma-D-glutamyl-meso-2,6-diaminopimelate + D-Alanyl-D-alanine <=> ADP + Orthophosphate + UDP-N-acetylmuramoyl-L-alanyl-D-glutamyl-6-carboxy-L-lysyl-D-alanyl-D-alanine (R04617, EC 6.3.2.10). Catalysed by UDP-N-acetylmuramoyl-tripeptide--D-alanyl-D-alanine ligase: FMG_0262.
UDP-N-acetylmuramoyl-L-alanyl-D-glutamyl-6-carboxy-L-lysyl-D-alanyl-D-alanine + di-trans,poly-cis-Undecaprenyl phosphate => Undecaprenyl-diphospho-N-acetylmuramoyl-L-alanyl-D-glutamyl-meso-2,6-diaminopimeloyl-D-alanyl-D-alanine. UDP-N-acetylmuramoyl-L-alanyl-D-glutamyl-6-carboxy-L-lysyl-D-alanyl-D-alanine + di-trans,poly-cis-Undecaprenyl phosphate <=> UMP + Undecaprenyl-diphospho-N-acetylmuramoyl-L-alanyl-D-glutamyl-meso-2,6-diaminopimeloyl-D-alanyl-D-alanine (R05630, EC 2.7.8.13). Catalysed by phospho-N-acetylmuramoyl-pentapeptide-transferase: FMG_0614.
Undecaprenyl-diphospho-N-acetylmuramoyl-L-alanyl-D-glutamyl-meso-2,6-diaminopimeloyl-D-alanyl-D-alanine => Undecaprenyl-diphospho-N-acetylmuramoyl-(N-acetylglucosamine)-L-alanyl-D-glutamyl-meso-2,6-diaminopimeloyl-D-alanyl-D-alanine. Undecaprenyl-diphospho-N-acetylmuramoyl-L-alanyl-D-glutamyl-meso-2,6-diaminopimeloyl-D-alanyl-D-alanine + UDP-N-acetyl-alpha-D-glucosamine <=> Undecaprenyl-diphospho-N-acetylmuramoyl-(N-acetylglucosamine)-L-alanyl-D-glutamyl-meso-2,6-diaminopimeloyl-D-alanyl-D-alanine + UDP (R05032, EC 2.4.1.227). Catalysed by UDP-N-acetylglucosamine--N-acetylmuramyl-(pentapeptide) pyrophosphoryl-undecaprenol N-acetylglucosamine transferase: FMG_0617.
UDP-N-acetyl-3-(1-carboxyvinyl)-D-glucosamine => UDP-N-acetylmuramate. UDP-N-acetylmuramate + NADP+ <=> UDP-N-acetyl-3-(1-carboxyvinyl)-D-glucosamine + NADPH + H+ (R03192, EC 1.3.1.98). Catalysed by UDP-N-acetylmuramate dehydrogenase: FMG_1086.
D-Alanine <=> D-Alanyl-D-alanine. ATP + 2 D-Alanine <=> ADP + Orthophosphate + D-Alanyl-D-alanine (R01150, EC 6.3.2.4). Catalysed by D-alanine-D-alanine ligase: FMG_0263.
trans,trans-Farnesyl diphosphate => di-trans,poly-cis-Undecaprenyl diphosphate. trans,trans-Farnesyl diphosphate + 8 Isopentenyl diphosphate <=> di-trans,poly-cis-Undecaprenyl diphosphate + 8 Diphosphate (R06447, EC 2.5.1.31). Catalysed by undecaprenyl diphosphate synthase: FMG_0727.
di-trans,poly-cis-Undecaprenyl diphosphate => di-trans,poly-cis-Undecaprenyl phosphate. di-trans,poly-cis-Undecaprenyl diphosphate + H2O <=> di-trans,poly-cis-Undecaprenyl phosphate + Orthophosphate (R05627, EC 3.6.1.27). Catalysed by undecaprenyl-diphosphatase: FMG_0567.

Other genes on the map
FMG_0897: putative penicillin-binding protein 1A [K05366; EC 2.4.99.28, 3.4.16.4]
FMG_0616: cell division protein homolog [K03588; EC 2.4.99.28]
FMG_1029: cell division membrane protein [K03588; EC 2.4.99.28]
FMG_0717: cell division protein RodA homolog [K05837; EC 2.4.99.28]
FMG_0361: putative penicillin-binding protein 2 [K05515; EC 3.4.16.4]
FMG_0613: cell division protein [K08384]
(sporulation-specific: penicillin-binding protein)
FMG_1028: putative penicillin-binding protein [K05364]
FMG_0100: D-alanyl-D-alanine carboxypeptidase [K07258; EC 3.4.16.4]
FMG_0103: D-alanyl-D-alanine carboxypeptidase [K07258; EC 3.4.16.4]
FMG_1490: D-alanyl-D-alanine carboxypeptidase [K07258; EC 3.4.16.4]
FMG_1136: conserved hypothetical protein [K07260; EC 3.4.17.14]

Compounds on the reference map, across all species
UDP-N-acetyl-alpha-D-glucosamine; D-Alanine; trans,trans-Farnesyl diphosphate; UDP-N-acetylmuramoyl-L-alanyl-D-glutamate; D-Alanyl-D-alanine; UDP-N-acetylmuramate; UDP-N-acetylmuramoyl-L-alanine; di-trans,poly-cis-Undecaprenyl diphosphate; UDP-N-acetyl-3-(1-carboxyvinyl)-D-glucosamine; UDPMurNAc(oyl-L-Ala-D-gamma-Glu-L-Lys-D-Ala-D-Ala); MurAc(oyl-L-Ala-D-gamma-Glu-L-Lys-D-Ala-D-Ala)-diphospho-undecaprenol; UDP-N-acetylmuramoyl-L-alanyl-gamma-D-glutamyl-meso-2,6-diaminopimelate; UDP-N-acetylmuramoyl-L-alanyl-D-glutamyl-6-carboxy-L-lysyl-D-alanyl-D-alanine; UDP-N-acetylmuramoyl-L-alanyl-gamma-D-glutamyl-L-lysine; Undecaprenyl-diphospho-N-acetylmuramoyl-(N-acetylglucosamine)-L-alanyl-gamma-D-glutamyl-L-lysyl-D-alanyl-D-alanine; Undecaprenyl-diphospho-N-acetylmuramoyl-(N-acetylglucosamine)-L-alanyl-D-isoglutaminyl-L-lysyl-D-alanyl-D-alanine; Undecaprenyl-diphospho-N-acetylmuramoyl-(N-acetylglucosamine)-L-alanyl-D-isoglutaminyl-L-lysyl-(glycyl)5-D-alanyl-D-alanine; Crosslinked peptidoglycan; Undecaprenyl-diphospho-N-acetylmuramoyl-L-alanyl-D-glutamyl-meso-2,6-diaminopimeloyl-D-alanyl-D-alanine; Undecaprenyl-diphospho-N-acetylmuramoyl-(N-acetylglucosamine)-L-alanyl-D-glutamyl-meso-2,6-diaminopimeloyl-D-alanyl-D-alanine; Undecaprenyl-diphospho-N-acetylmuramoyl-(N-acetylglucosamine)-L-alanyl-D-isoglutaminyl-L-lysyl-(glycyl)-D-alanyl-D-alanine; Undecaprenyl-diphospho-N-acetylmuramoyl-(N-acetylglucosamine)-L-alanyl-D-isoglutaminyl-L-lysyl-(glycyl)3-D-alanyl-D-alanine; Undecaprenyl-diphospho-N-acetylmuramoyl-(N-acetylglucosamine)-L-alanyl-gamma-D-glutamyl-L-lysyl-(L-alanyl-L-alanyl)-D-alanyl-D-alanine; Undecaprenyl-diphospho-N-acetylmuramoyl-(N-acetylglucosamine)-L-alanyl-gamma-D-glutamyl-L-lysyl-(L-alanyl)-D-alanyl-D-alanine; di-trans,poly-cis-Undecaprenyl phosphate; di-trans,poly-cis-Undecaprenol; UDP-N-acetyl-alpha-D-muramoyl-L-alanyl-L-glutamate

Related pathways
D-Amino acid metabolism; Amino sugar and nucleotide sugar metabolism; Terpenoid backbone biosynthesis
